# Fructose and mannose metabolism - Mucilaginibacter gotjawali
KEGG pathway mgot00051
Organism: Mucilaginibacter gotjawali (Prokaryotes > Bacteria > Bacteroidota > Mucilaginibacter)
The steps and any description are KEGG's general ones. This genome's genes are matched to them by orthology.
Class: Metabolism > Carbohydrate metabolism

GDP-Man biosynthesis, Fru-6P => GDP-Man (module M01000, complete in this genome):
1) D-Fructose 6-phosphate <=> D-Mannose 6-phosphate. D-Mannose 6-phosphate <=> D-Fructose 6-phosphate (R00772, EC 5.3.1.8). Catalysed by mannose-6-phosphate isomerase: gmuF (MgSA37_03660), yvyI (MgSA37_01086).
2) D-Mannose 6-phosphate <=> D-Mannose 1-phosphate (R01818, EC 5.4.2.8). Catalysed by phosphomannomutase: algC_2 (MgSA37_03746), algC_1 (MgSA37_03465).
3) D-Mannose 1-phosphate => GDP-mannose. GTP + D-Mannose 1-phosphate <=> Diphosphate + GDP-mannose (R00885, EC 2.7.7.13). Catalysed by mannose-1-phosphate guanylyltransferase: algA (MgSA37_02674).

GDP-L-Fuc biosynthesis, GDP-Man => GDP-L-Fuc (module M01016, complete in this genome):
1) GDP-mannose => GDP-4-dehydro-6-deoxy-D-mannose. GDP-mannose <=> GDP-4-dehydro-6-deoxy-D-mannose + H2O (R00888, EC 4.2.1.47). Catalysed by GDPmannose 4,6-dehydratase: gmd_3 (MgSA37_04350), gmd_1 (MgSA37_03571), gmd_2 (MgSA37_03577).
2) GDP-4-dehydro-6-deoxy-D-mannose => GDP-L-fucose. GDP-L-fucose + NADP+ <=> GDP-4-dehydro-6-deoxy-D-mannose + NADPH + H+ (R05692, EC 1.1.1.271). Catalysed by GDP-L-fucose synthase: fcl (MgSA37_03574).

Further reactions:
- D-Fructose 6-phosphate => D-Fructose 1,6-bisphosphate. ATP + D-Fructose 6-phosphate <=> ADP + D-Fructose 1,6-bisphosphate (R00756, EC 2.7.1.11). Catalysed by 6-phosphofructokinase 1: pfkA_1 (MgSA37_01556); 6-phosphofructokinase 2: pfkB (MgSA37_03233).
- D-Fructose 1,6-bisphosphate => D-Fructose 6-phosphate. D-Fructose 1,6-bisphosphate + H2O <=> D-Fructose 6-phosphate + Orthophosphate (R00762, EC 3.1.3.11). Catalysed by fructose-1,6-bisphosphatase I: fbp (MgSA37_01880).
- D-Fructose 1,6-bisphosphate <=> D-Glyceraldehyde 3-phosphate. D-Fructose 1,6-bisphosphate <=> Glycerone phosphate + D-Glyceraldehyde 3-phosphate (R01068, EC 4.1.2.13). Catalysed by fructose-bisphosphate aldolase, class I: fda (MgSA37_01085); fructose-bisphosphate aldolase, class II: fbaA (MgSA37_03459).
- D-Glyceraldehyde 3-phosphate <=> Glycerone phosphate (R01015, EC 5.3.1.1). Catalysed by triosephosphate isomerase (TIM): tpiA (MgSA37_02103).
- D-Fructose 1-phosphate <=> Glycerone phosphate + D-Glyceraldehyde (R02568, EC 4.1.2.13). Catalysed by fructose-bisphosphate aldolase, class I: fda; fructose-bisphosphate aldolase, class II: fbaA.
- 1,4-beta-D-Mannan => D-Mannose. 1,4-beta-D-Mannan + (n-1) H2O <=> n D-Mannose (R01332, EC 3.2.1.78). Catalysed by mannan endo-1,4-beta-mannosidase: manA_1 (MgSA37_02281), manA_2 (MgSA37_03672); mannan endo-1,4-beta-mannosidase: MgSA37_01551.
- Fructan => D-Fructose. Fructan(n+1) + H2O <=> D-Fructose + Fructan(n) (R00879, EC 3.2.1.80). Catalysed by fructan beta-fructosidase: sacC (MgSA37_01991).
- L-Rhamnose <=> L-Rhamnulose (R02437, EC 5.3.1.14). Catalysed by L-rhamnose isomerase / sugar isomerase: MgSA37_03211.
- alpha-D-Glucose <=> D-Fructose (R00878, EC 5.3.1.5). Catalysed by xylose isomerase: xylA (MgSA37_03889).
- D-Sorbitol => alpha-D-Glucose. D-Sorbitol + Oxygen <=> alpha-D-Glucose + Hydrogen peroxide (R11620, EC 1.1.3.41). Catalysed by alditol oxidase: xyoA (MgSA37_01412).
- D-Allose 6-phosphate <=> D-Allulose 6-phosphate (R09030, EC 5.3.1.6). Catalysed by ribose 5-phosphate isomerase B: rpiB (MgSA37_00316).
- L-Fucono-1,5-lactone => L-Fuconate. L-Fucono-1,5-lactone + H2O <=> L-Fuconate (R10689, EC 3.1.1.120). Catalysed by L-fucono-1,5-lactonase: MgSA37_02346.
- beta-L-Fucopyranose => L-Fucono-1,5-lactone. beta-L-Fucopyranose + NADP+ <=> L-Fucono-1,5-lactone + NADPH + H+ (R13105, EC 1.1.1.435). Catalysed by L-fucose dehydrogenase: lvr (MgSA37_02345).

Modules complete in this genome:
- GDP-L-Fuc biosynthesis, GDP-Man => GDP-L-Fuc (M01016)
- GDP-Man biosynthesis, Fru-6P => GDP-Man (M01000)
